D-tagatose 6-phosphate degradation in Floccifex porci

Class: Carbohydrate metabolism. Proteins placed by automatic annotation (unreviewed entries).

Sub-pathway: D-glyceraldehyde 3-phosphate and glycerone phosphate from D-tagatose 6-phosphate
Step 1 of 2: tagatose-6-phosphate kinase (EC 2.7.1.144). Genes: pfkB (FYJ50_05720, A0A7X2T3H4)
  D-tagatofuranose 6-phosphate + ATP = D-tagatofuranose 1,6-bisphosphate + ADP + H(+) [RHEA:12420]
